Organism: Chara braunii
Source: MapMan bin assignment (PLAZA 5.0)

Ubiquitin-fold (1):
CBR_g34185

Regulatory factor (1):
CBR_g50474

Regulatory factor (2):
CBR_g12113, CBR_g37122

MapMan bin: Protein homeostasis > autophagy > phagophore expansion > ATG12-ATG5-ATG16 conjugation system
Identifier: 19.3.3.3
Parent bin: Protein homeostasis > autophagy > phagophore expansion
Child terms with annotated genes: Protein homeostasis > autophagy > phagophore expansion > ATG12-ATG5-ATG16 conjugation system > ubiquitin-fold protein (ATG12) (1); Protein homeostasis > autophagy > phagophore expansion > ATG12-ATG5-ATG16 conjugation system > regulatory factor (ATG5) (1); Protein homeostasis > autophagy > phagophore expansion > ATG12-ATG5-ATG16 conjugation system > regulatory factor (ATG16) (2)
